UDP-N-acetyl-D-glucosamine biosynthesis II

Organism: Kalanchoe fedtschenkoi
Source: KfedtschenkoiCyc enzyme list, placed on PMN pathways by enzyme name (computationally predicted pathway/genome database)

Identifier: UDPNACETYLGALSYN-PWY
Synonyms: UDP-N-acetylgalactosamine biosynthesis; hexosamine biosynthetic pathway
Pathway class: UDP-N-acetyl-D-glucosamine Biosynthesis
Evidence in the reference record: computational

Summary (from the reference record of this pathway):
General Information: UDP-N-acetyl-α-D-glucosamine (UDP-GlcNAc) plays an important role in protein and lipid glycosylation in eukaryotes. The glycans on cell surface glycoproteins are instrumental for cell-cell or cell-matrix interactions, although their exact function is poorly understood [PMID 8278542]. Asn (N)-linked glycans (N-glycans) are components of most membrane-associated and secreted proteins in eukaryotic cells. N-glycans are assembled by the initial step of the transfer of a synthesized dolichol-linked oligosaccharide precursor en bloc to a nascent polypeptide chain in the endoplasmic reticulum (see dolichyl-diphosphooligosaccharide biosynthesis) [PMID 17138701]. UDP-GlcNAc also involves the generation of glycosylphosphatidylinositol linkers for anchoring a variety of cell surface molecules to the plasma membrane. Glycosylphosphatidylinositol assembly initiates with the transfer of GlcNAc from UDP-GlcNAc to an L-1-phosphatidyl-inositol (see reaction an L-1-phosphatidyl-inositol + UDP-N-acetyl-α-D-glucosamine = a 6-(N-acetyl-α-D-glucosaminyl)-1-phosphatidyl-1D-myo-inositol + UDP + H+) [PMID 15772281], which is catalyzed by O-linked N-acetylglucosamine transferases (OGTs). OGT activity is required during gametogenesis and embryogenesis [PMID 12136030]. Generation of UDP-GlcNAc is possible by both de novo synthesis (this pathway) and salvage pathways, and the respective enzymes have been identified. In Arabidopsis, enzymes have been predicted to catalyze all the steps of this pathway, but their catalytic activities remain to be ascertained.

Reaction steps:
1. D-glucopyranose + ATP => D-glucopyranose 6-phosphate + ADP + H+ (EC 2.7.1.1, 2.7.1.2; GLUCOKIN-RXN)
   enzyme: hexokinase, encoded by Kaladp0809s0049, Kaladp0068s0375, Kaladp0022s0170, Kaladp0046s0042, Kaladp0080s0135, Kaladp0037s0285, Kaladp0037s0321, Kaladp0064s0085
   enzyme: glucokinase, encoded by Kaladp0607s0009
2. α-D-glucose 6-phosphate <=> β-D-fructofuranose 6-phosphate (EC 5.3.1.9; PGLUCISOM-RXN)
   enzyme: glucose-6-phosphate isomerase, encoded by Kaladp0089s0069, Kaladp0095s0394, Kaladp0099s0026
3. L-glutamine + β-D-fructofuranose 6-phosphate <=> L-glutamate + D-glucosamine 6-phosphate (EC 2.6.1.16; L-GLN-FRUCT-6-P-AMINOTRANS-RXN)
   no enzyme is linked to this step in the database
4. D-glucosamine 6-phosphate + acetyl-CoA => N-acetyl-D-glucosamine 6-phosphate + H+ + coenzyme A (EC 2.3.1.4; GLUCOSAMINEPNACETYLTRANS-RXN)
   enzyme: glucosamine-6-phosphate acetyltransferase, encoded by Kaladp0087s0073
5. N-acetyl-D-glucosamine 6-phosphate => N-acetyl-α-D-glucosamine 1-phosphate (EC 5.4.2.3; PHOSACETYLGLUCOSAMINEMUT-RXN)
   enzyme: phosphoacetylglucosamine mutase, encoded by Kaladp0053s0567
6. UTP + N-acetyl-α-D-glucosamine 1-phosphate + H+ => UDP-N-acetyl-α-D-glucosamine + diphosphate (EC 2.7.7.23; NAG1P-URIDYLTRANS-RXN)
   enzyme: N-acetylglucosamine-1-phosphate uridyltransferase, encoded by Kaladp0076s0327

Genes (15): Kaladp0809s0049, Kaladp0068s0375, Kaladp0022s0170, Kaladp0607s0009, Kaladp0046s0042, Kaladp0080s0135, Kaladp0037s0285, Kaladp0037s0321, Kaladp0064s0085, Kaladp0089s0069, Kaladp0095s0394, Kaladp0099s0026, Kaladp0087s0073, Kaladp0053s0567, Kaladp0076s0327
